AGORA2 Desulfovibrio desulfuricans subsp desulfuricans str G20: CoA synthesis
Organism: Desulfovibrio desulfuricans subsp desulfuricans str G20
11 reactions and 9 genes.

- apoprotein + CoA → acyl carrier protein + H+ + adenosine 3,5-bismonophosphate(4-) in the cytosol. acyl-carrier protein synthase (EC 2.7.8.7), encoded by DDE_RS09390. MetaNetX MNXR81542.
- 3-methyl-2-oxobutanoate + H2O + 5,10-Methylenetetrahydrofolate → 2-Dehydropantoate + 5,6,7,8-Tetrahydrofolate in the cytosol. 3-methyl-2-oxobutanoate hydroxymethyltransferase (EC 2.1.2.11), encoded by 207559.7.1492.peg. MetaNetX MNXR3626.
- 2-Dehydropantoate + H+ + NADPH ⇌ NADP+ + (R)-Pantoate in the cytosol. 2 dehydropantoate 2 reductase (EC 1.1.1.169), encoded by DDE_RS09975. MetaNetX MNXR1788.
- beta-alanine + ATP + (R)-Pantoate → AMP + H+ + (R)-Pantothenate + Diphosphate in the cytosol. pantothenate synthase (EC 6.3.2.1), encoded by 207559.7.1490.peg. MetaNetX MNXR4088.
- ATP + (R)-Pantothenate → D-4-Phosphopantothenate + ADP + H+ in the cytosol. Pantothenate Kinase (EC 2.7.1.33), encoded by 207559.7.288_9.peg. Rhea 16376; KEGG R03018; MetaNetX MNXR103050.
- D-4-Phosphopantothenate + ATP + L-cysteine → N-((R)-4-Phosphopantothenoyl)-L-cysteine + AMP + H+ + Diphosphate in the cytosol. Phosphopantothenate-Cysteine Ligase (EC 6.3.2.-, 6.3.2.5), encoded by DDE_RS00145. Rhea 25159; KEGG R04230; MetaNetX MNXR103120.
- N-((R)-4-Phosphopantothenoyl)-L-cysteine + H+ → CO2 + Pantetheine 4-phosphate in the cytosol. Phosphopantothenoylcysteine Decarboxylase (EC 4.1.1.36), encoded by 207559.7.36.peg. Rhea 16796; KEGG R03269; MetaNetX MNXR103098.
- ATP + H+ + Pantetheine 4-phosphate → Dephospho-CoA + Diphosphate in the cytosol. Phosphopantetheine Adenylyltransferase (Ec 2.7.7.3), encoded by 207559.7.1769_15.peg. MetaNetX MNXR4514.
- ATP + Dephospho-CoA → ADP + CoA + H+ in the cytosol. Dephospho Coenzyme A Kinase (EC 2.7.1.24), encoded by 207559.7.1438_12.peg. Rhea 18248; KEGG R00130; MetaNetX MNXR97762.
- ATP + pantetheine ⇌ ADP + H+ + Pantetheine 4-phosphate in the cytosol. ATP:Pantothenate 4-Phosphotransferase (EC 2.7.1.33), encoded by 207559.7.288_9.peg. MetaNetX MNXR5843.
- D-4-Phosphopantothenate + CTP + L-cysteine → N-((R)-4-Phosphopantothenoyl)-L-cysteine + CMP + H+ + Diphosphate in the cytosol. (R)-4-Phosphopantothenate:L-Cysteine Ligase Ec:6.3.2.5, encoded by 207559.7.36.peg. MetaNetX MNXR4400.

Genes: DDE_RS09390, 207559.7.1438_12.peg, DDE_RS09975, 207559.7.1492.peg, 207559.7.1490.peg, 207559.7.288_9.peg, 207559.7.36.peg, DDE_RS00145, 207559.7.1769_15.peg